# Pantothenate and CoA biosynthesis - Methanobrevibacter sp. YE315
KEGG pathway meye00770
Organism: Methanobrevibacter sp. YE315 (Prokaryotes > Archaea > Methanobacteriota > Methanobrevibacter)
Genes are placed on KEGG's reference pathway by orthology. The organism may not use every step.
Class: Metabolism > Metabolism of cofactors and vitamins

Coenzyme A biosynthesis, archaea, 2-oxoisovalerate => 4-phosphopantoate => CoA (module M00914, partly present):
1) 3-Methyl-2-oxobutanoic acid => 2-Dehydropantoate. Reaction R01226. No gene is listed for this step.
2) 2-Dehydropantoate <=> (R)-Pantoate. (R)-Pantoate + NADP+ <=> 2-Dehydropantoate + NADPH + H+ (R02472, EC 1.1.1.169). Catalysed by 2-dehydropantoate 2-reductase: TL18_05250.
3) (R)-Pantoate => (R)-4-Phosphopantoate. ATP + (R)-Pantoate <=> ADP + (R)-4-Phosphopantoate (R09378, EC 2.7.1.169). Catalysed by pantoate kinase: TL18_05355.
4) (R)-4-Phosphopantoate => D-4'-Phosphopantothenate. ATP + (R)-4-Phosphopantoate + beta-Alanine <=> AMP + Diphosphate + D-4'-Phosphopantothenate (R09379, EC 6.3.2.36). Catalysed by 4-phosphopantoate---beta-alanine ligase: TL18_05735.
5) D-4'-Phosphopantothenate => (R)-4'-Phosphopantothenoyl-L-cysteine. CTP + D-4'-Phosphopantothenate + L-Cysteine <=> CMP + Diphosphate + (R)-4'-Phosphopantothenoyl-L-cysteine (R04231, EC 6.3.2.5). Catalysed by phosphopantothenoylcysteine decarboxylase / phosphopantothenate---cysteine ligase: TL18_09485.
6) (R)-4'-Phosphopantothenoyl-L-cysteine => Pantetheine 4'-phosphate. (R)-4'-Phosphopantothenoyl-L-cysteine <=> Pantetheine 4'-phosphate + CO2 (R03269, EC 4.1.1.36). Catalysed by phosphopantothenoylcysteine decarboxylase / phosphopantothenate---cysteine ligase: TL18_09485.
7) Pantetheine 4'-phosphate <=> Dephospho-CoA. ATP + Pantetheine 4'-phosphate <=> Diphosphate + Dephospho-CoA (R03035, EC 2.7.7.3). Catalysed by pantetheine-phosphate adenylyltransferase: TL18_07580.
8) Dephospho-CoA => CoA. GTP + Dephospho-CoA <=> GDP + CoA (R12608, EC 2.7.1.237). Catalysed by GTP-dependent dephospho-CoA kinase: TL18_06060.

Further reactions:
L-Valine <=> 3-Methyl-2-oxobutanoic acid. L-Valine + 2-Oxoglutarate <=> 3-Methyl-2-oxobutanoic acid + L-Glutamate (R01214, EC 2.6.1.42). Catalysed by branched-chain amino acid aminotransferase: TL18_10270.
L-Aspartate => beta-Alanine. L-Aspartate <=> beta-Alanine + CO2 (R00489, EC 4.1.1.11). Catalysed by tyrosine decarboxylase / aspartate 1-decarboxylase: TL18_09200.
Pyruvate => (S)-2-Acetolactate. (S)-2-Acetolactate + CO2 <=> 2 Pyruvate (R00226, EC 2.2.1.6). Catalysed by acetolactate synthase I/II/III large subunit: TL18_01240, TL18_10420; acetolactate synthase I/III small subunit: TL18_10415.
(S)-2-Acetolactate => (R)-2,3-Dihydroxy-3-methylbutanoate. (R)-2,3-Dihydroxy-3-methylbutanoate + NADP+ <=> (S)-2-Acetolactate + NADPH + H+ (R04439, EC 1.1.1.86). Catalysed by ketol-acid reductoisomerase: TL18_10395.
(R)-2,3-Dihydroxy-3-methylbutanoate => 3-Methyl-2-oxobutanoic acid. (R)-2,3-Dihydroxy-3-methylbutanoate <=> 3-Methyl-2-oxobutanoic acid + H2O (R04441, EC 4.2.1.9). Catalysed by dihydroxy-acid dehydratase: TL18_10505.

Modules complete in this genome:
Valine/isoleucine biosynthesis, pyruvate => valine / 2-oxobutanoate => isoleucine (M00019)
